Prostaglandin biosynthesis in Dasyornis broadbenti

Class: Lipid metabolism. Proteins placed by automatic annotation (unreviewed entries).

Member: prostaglandin-E synthase (EC 5.3.99.3). Genes: Ptges2 (DASBRO_R03478, A0A7K6IBF9)
  prostaglandin H2 = prostaglandin E2 [RHEA:12893]
  prostaglandin H2 = (12S)-hydroxy-(5Z,8E,10E)-heptadecatrienoate + malonaldehyde [RHEA:48644]
Member. Genes: Ptgs2 (DASBRO_R10112, A0A7K6HR32), Ptgs1 (DASBRO_R12571, A0A7K6HUH4)
  (9Z,12Z)-octadecadienoate + AH2 + O2 = (13S)-hydroxy-(9Z,11E)-octadecadienoate + A + H2O [RHEA:75451]
  (9Z,12Z)-octadecadienoate + AH2 + O2 = (13R)-hydroxy-(9Z,11E)-octadecadienoate + A + H2O [RHEA:75455]
  (9Z,12Z)-octadecadienoate + AH2 + O2 = (9S)-hydroxy-(10E,12Z)-octadecadienoate + A + H2O [RHEA:75459]
  (9Z,12Z)-octadecadienoate + AH2 + O2 = (9R)-hydroxy-(10E,12Z)-octadecadienoate + A + H2O [RHEA:75447]
